1,3-propanediol biosynthesis (engineered) in Chlorella ohadii
Subsystem of Chlorella Ohadii GEM (fayazsoleymani/c_ohadii_GEM), a genome-scale metabolic model of Chlorella ohadii. It holds 4 reactions and 9 genes.

reaction | equation | compartment | EC | gene rule | PMID
glycerol-3-phosphate dehydrogenase (NAD-dependent);glycerol 3-phosphate dehydrogenase | glycerone phosphate + NADH + H+ → sn-glycerol 3-phosphate + NAD+ | cytoplasm | 1.1.1.8 | KAI7839328.1 | -
6-phosphofructose kinase;6-phosphofructokinase | ATP + beta-D-fructofuranose 6-phosphate → beta-D-fructose 1,6-bisphosphate + H+ + ADP | chloroplast | 2.7.1.11 | KAI7838960.1 | -
fructose-1,6-bisphosphate aldolase;D-fructose-1,6-bisphosphate D-glyceraldehyde-3-phosphate-lyase (glycerone-phosphate-forming);fructose bisphosphate aldolase;fructose-bisphosphate aldolase;D-fructose 1,6-bisphosphate aldolase | D-glyceraldehyde 3-phosphate + glycerone phosphate → beta-D-fructose 1,6-bisphosphate | chloroplast | 4.1.2.13 | KAI7838012.1 or KAI7844816.1 or KAI7840764.1 or KAI7838013.1 or KAI7840511.1 | -
glucose-6-phosphate isomerase;phosphoglucose isomerase;phosphohexose isomerase;glucose 6-phosphate isomerase;Glucose-6-phosphate isomerase | D-glucopyranose-6-phosphate → 6-O-phosphonato-beta-D-fructofuranose | cytoplasm | 5.3.1.9 | KAI7835527.1 and KAI7837397.1 | - Closed in the default model.

Genes: KAI7839328.1, KAI7838960.1, KAI7838012.1, KAI7844816.1, KAI7840764.1, KAI7838013.1, KAI7840511.1, KAI7835527.1, KAI7837397.1